AMP biosynthesis via de novo pathway in Derxia gummosa DSM 723

Class: Purine metabolism. Proteins placed by automatic annotation (unreviewed entries).

Sub-pathway: AMP from IMP
Step 1 of 2: adenylosuccinate synthase (EC 6.3.4.4). Genes: purA (A0A8B6X6I7)
  IMP + L-aspartate + GTP = N(6)-(1,2-dicarboxyethyl)-AMP + GDP + phosphate + 2 H(+) [RHEA:15753]
Step 2 of 2: adenylosuccinate lyase (EC 4.3.2.2). Genes: purB (A0A8B6XAI4)
  N(6)-(1,2-dicarboxyethyl)-AMP = fumarate + AMP [RHEA:16853]
  (2S)-2-[5-amino-1-(5-phospho-beta-D-ribosyl)imidazole-4-carboxamido]succinate = 5-amino-1-(5-phospho-beta-D-ribosyl)imidazole-4-carboxamide + fumarate [RHEA:23920]
